Fe-Mo cofactor biosynthesis in Streptococcus intermedius B196

Class: Cofactor biosynthesis. Proteins placed by automatic annotation (unreviewed entries).

Other members. Genes: SIR_0649 (T1ZEA5)
